Protein biosynthesis > ribosome biogenesis > small ribosomal subunit (SSU) > SSU processome > pre-40S ribosomal subunit nuclear assembly
Cenchrus purpureus, MapMan bin assignment (PLAZA 5.0)

Identifier: 17.1.3.2.1
Parent bin: Protein biosynthesis > ribosome biogenesis > small ribosomal subunit (SSU) > SSU processome
Child terms with annotated genes: Protein biosynthesis > ribosome biogenesis > small ribosomal subunit (SSU) > SSU processome > pre-40S ribosomal subunit nuclear assembly > MPP10 module (22); Protein biosynthesis > ribosome biogenesis > small ribosomal subunit (SSU) > SSU processome > pre-40S ribosomal subunit nuclear assembly > assembly factor (UTP7) (4); Protein biosynthesis > ribosome biogenesis > small ribosomal subunit (SSU) > SSU processome > pre-40S ribosomal subunit nuclear assembly > assembly factor (UTP14) (3); Protein biosynthesis > ribosome biogenesis > small ribosomal subunit (SSU) > SSU processome > pre-40S ribosomal subunit nuclear assembly > assembly factor (UTP11) (2); Protein biosynthesis > ribosome biogenesis > small ribosomal subunit (SSU) > SSU processome > pre-40S ribosomal subunit nuclear assembly > assembly factor (NOC4) (2); Protein biosynthesis > ribosome biogenesis > small ribosomal subunit (SSU) > SSU processome > pre-40S ribosomal subunit nuclear assembly > assembly factor (SWA3/RH36) (1); Protein biosynthesis > ribosome biogenesis > small ribosomal subunit (SSU) > SSU processome > pre-40S ribosomal subunit nuclear assembly > assembly factor (FAP7) (4); Protein biosynthesis > ribosome biogenesis > small ribosomal subunit (SSU) > SSU processome > pre-40S ribosomal subunit nuclear assembly > UtpA module (11); Protein biosynthesis > ribosome biogenesis > small ribosomal subunit (SSU) > SSU processome > pre-40S ribosomal subunit nuclear assembly > UtpB module (18); Protein biosynthesis > ribosome biogenesis > small ribosomal subunit (SSU) > SSU processome > pre-40S ribosomal subunit nuclear assembly > UtpC module (4); Protein biosynthesis > ribosome biogenesis > small ribosomal subunit (SSU) > SSU processome > pre-40S ribosomal subunit nuclear assembly > assembly factor (ENP1) (2); Protein biosynthesis > ribosome biogenesis > small ribosomal subunit (SSU) > SSU processome > pre-40S ribosomal subunit nuclear assembly > assembly factor (UTP2/NOP14) (2); Protein biosynthesis > ribosome biogenesis > small ribosomal subunit (SSU) > SSU processome > pre-40S ribosomal subunit nuclear assembly > assembly factor (Sof1) (4); Protein biosynthesis > ribosome biogenesis > small ribosomal subunit (SSU) > SSU processome > pre-40S ribosomal subunit nuclear assembly > assembly factor (Rrp9/YAO1) (2); Protein biosynthesis > ribosome biogenesis > small ribosomal subunit (SSU) > SSU processome > pre-40S ribosomal subunit nuclear assembly > assembly factor (RRP5) (3)

Protein biosynthesis > ribosome biogenesis > small ribosomal subunit (SSU) > SSU processome > pre-40S ribosomal subunit nuclear assembly > MPP10 module (22):
- GWHGAORA005564
- GWHGAORA009905
- GWHGAORA010662
- GWHGAORA010881
- GWHGAORA014252
- GWHGAORA016661
- GWHGAORA020842
- GWHGAORA020953
- GWHGAORA036721
- GWHGAORA040498
- GWHGAORA040538
- GWHGAORA040647
- GWHGAORA040673
- GWHGAORA042639
- GWHGAORA042973
- GWHGAORA042989
- GWHGAORA046360
- GWHGAORA046609
- GWHGAORA046622
- GWHGAORA052899
- GWHGAORA056567
- GWHGAORA063476

Protein biosynthesis > ribosome biogenesis > small ribosomal subunit (SSU) > SSU processome > pre-40S ribosomal subunit nuclear assembly > assembly factor (UTP7) (4):
- GWHGAORA023805
- GWHGAORA033071
- GWHGAORA033080
- GWHGAORA059236

Protein biosynthesis > ribosome biogenesis > small ribosomal subunit (SSU) > SSU processome > pre-40S ribosomal subunit nuclear assembly > assembly factor (UTP14) (3):
GWHGAORA027503, GWHGAORA055912, GWHGAORA027470

Protein biosynthesis > ribosome biogenesis > small ribosomal subunit (SSU) > SSU processome > pre-40S ribosomal subunit nuclear assembly > assembly factor (UTP11) (2):
- GWHGAORA031225
- GWHGAORA045210

Protein biosynthesis > ribosome biogenesis > small ribosomal subunit (SSU) > SSU processome > pre-40S ribosomal subunit nuclear assembly > assembly factor (NOC4) (2):
GWHGAORA021686, GWHGAORA062815

Protein biosynthesis > ribosome biogenesis > small ribosomal subunit (SSU) > SSU processome > pre-40S ribosomal subunit nuclear assembly > assembly factor (SWA3/RH36) (1):
- GWHGAORA006201

Protein biosynthesis > ribosome biogenesis > small ribosomal subunit (SSU) > SSU processome > pre-40S ribosomal subunit nuclear assembly > assembly factor (FAP7) (4):
- GWHGAORA008913
- GWHGAORA022784
- GWHGAORA022813
- GWHGAORA047371

Protein biosynthesis > ribosome biogenesis > small ribosomal subunit (SSU) > SSU processome > pre-40S ribosomal subunit nuclear assembly > UtpA module (11):
GWHGAORA009191, GWHGAORA009210, GWHGAORA013715, GWHGAORA013734, GWHGAORA019538, GWHGAORA021956, GWHGAORA021982, GWHGAORA041065, GWHGAORA047107, GWHGAORA051041, GWHGAORA062531

Protein biosynthesis > ribosome biogenesis > small ribosomal subunit (SSU) > SSU processome > pre-40S ribosomal subunit nuclear assembly > UtpB module (18):
GWHGAORA003606, GWHGAORA010337, GWHGAORA010375, GWHGAORA010454, GWHGAORA010466, GWHGAORA012912, GWHGAORA021626, GWHGAORA021640, GWHGAORA026259, GWHGAORA029145, GWHGAORA029332, GWHGAORA038568, GWHGAORA054470, GWHGAORA054502, GWHGAORA054511, GWHGAORA057151, GWHGAORA057314, GWHGAORA062884

Protein biosynthesis > ribosome biogenesis > small ribosomal subunit (SSU) > SSU processome > pre-40S ribosomal subunit nuclear assembly > UtpC module (4):
- GWHGAORA005343
- GWHGAORA060598
- GWHGAORA025126
- GWHGAORA040088

Protein biosynthesis > ribosome biogenesis > small ribosomal subunit (SSU) > SSU processome > pre-40S ribosomal subunit nuclear assembly > assembly factor (ENP1) (2):
- GWHGAORA020662
- GWHGAORA020723

Protein biosynthesis > ribosome biogenesis > small ribosomal subunit (SSU) > SSU processome > pre-40S ribosomal subunit nuclear assembly > assembly factor (UTP2/NOP14) (2):
- GWHGAORA018791
- GWHGAORA051825

Protein biosynthesis > ribosome biogenesis > small ribosomal subunit (SSU) > SSU processome > pre-40S ribosomal subunit nuclear assembly > assembly factor (Sof1) (4):
GWHGAORA004959, GWHGAORA006371, GWHGAORA039894, GWHGAORA049454

Protein biosynthesis > ribosome biogenesis > small ribosomal subunit (SSU) > SSU processome > pre-40S ribosomal subunit nuclear assembly > assembly factor (Rrp9/YAO1) (2):
GWHGAORA018968, GWHGAORA051646

Protein biosynthesis > ribosome biogenesis > small ribosomal subunit (SSU) > SSU processome > pre-40S ribosomal subunit nuclear assembly > assembly factor (RRP5) (3):
- GWHGAORA009285
- GWHGAORA047043
- GWHGAORA047061
